Clusters of the STRING functional association network
Organism: Oryza barthii

Mixed, incl. Cellular response to iron ion starvation, and Iron ion transport: A0A0D3ESP3, A0A0D3EYS0, A0A0D3F892, A0A0D3F998, A0A0D3FJ49, A0A0D3FK88, A0A0D3FM63, A0A0D3FNS4, A0A0D3FP59, A0A0D3FQV2, A0A0D3FV14, A0A0D3GAH8, A0A0D3GQR5, A0A0D3GS30, A0A0D3GWM7
Mixed, incl. Cellular response to iron ion starvation, and CGLD27-like: A0A0D3EYS0, A0A0D3FJ49, A0A0D3FK88, A0A0D3FNS4, A0A0D3FP59, A0A0D3FV14, A0A0D3GAH8, A0A0D3GS30
Cellular manganese ion homeostasis, and Solute carrier family 12: A0A0D3F493, A0A0D3F494, A0A0D3F860, A0A0D3FGC5, A0A0D3FHR1, A0A0D3FWQ9, A0A0D3G1Z5, A0A0D3GJH1, A0A0D3GYY0, A0A0D3H6J0, A0A0D3HIK2
Mixed, incl. Ubiquitin-specific protease C-terminal, and Ubiquitin carboxyl-terminal hydrolase: A0A0D3EQI5, A0A0D3ESG4, A0A0D3FT61, A0A0D3GYL9, A0A0D3HN82, A0A0D3HX90
VIT family: A0A0D3F493, A0A0D3F860, A0A0D3FWQ9, A0A0D3G1Z5, A0A0D3GYY0, A0A0D3H6J0
SUN domain, and SnoaL-like domain: A0A0D3EM56, A0A0D3EQ09, A0A0D3EWX0, A0A0D3F2A7, A0A0D3FN92
Mixed, incl. Zinc ion transport, and Transport of nucleotide sugars: A0A0D3EJ79, A0A0D3EJ80, A0A0D3EKG5, A0A0D3ERU0, A0A0D3EU09, A0A0D3EYL9, A0A0D3EZ82, A0A0D3F1Z4, A0A0D3F327, A0A0D3F432, A0A0D3F6Q9, A0A0D3F7K7, A0A0D3F867, A0A0D3FCH3, A0A0D3FD15, A0A0D3FEL0, A0A0D3FFF9, A0A0D3FIE4, A0A0D3FIE7, A0A0D3FJR4, A0A0D3FL33, A0A0D3FM65, A0A0D3FN48, A0A0D3FTW2, A0A0D3FXM4, A0A0D3FXZ5, A0A0D3FZW6, A0A0D3FZW7, A0A0D3G089, A0A0D3G2J4, A0A0D3G2T7, A0A0D3G3M4, A0A0D3G485, A0A0D3G5N4, A0A0D3G5Y6, A0A0D3G8U7, A0A0D3G9A2, A0A0D3GCY6, A0A0D3GDN5, A0A0D3GHA4, A0A0D3GNX2, A0A0D3GVE0, A0A0D3GVK0, A0A0D3GXD7, A0A0D3GZI0, A0A0D3H0D2, A0A0D3H174, A0A0D3H516, A0A0D3H8U3, A0A0D3HH86, A0A0D3HI82, A0A0D3HPM6, A0A0D3HTL0
Zinc ion transport, and Transport of nucleotide sugars: A0A0D3EJ79, A0A0D3EJ80, A0A0D3EKG5, A0A0D3ERU0, A0A0D3EU09, A0A0D3EZ82, A0A0D3F1Z4, A0A0D3F432, A0A0D3F6Q9, A0A0D3FCH3, A0A0D3FD15, A0A0D3FFF9, A0A0D3FIE4, A0A0D3FJR4, A0A0D3FM65, A0A0D3FTW2, A0A0D3FXM4, A0A0D3FXZ5, A0A0D3FZW6, A0A0D3FZW7, A0A0D3G089, A0A0D3G2J4, A0A0D3G2T7, A0A0D3G3M4, A0A0D3G485, A0A0D3G5Y6, A0A0D3G8U7, A0A0D3G9A2, A0A0D3GCY6, A0A0D3GHA4, A0A0D3GNX2, A0A0D3GVE0, A0A0D3GVK0, A0A0D3GXD7, A0A0D3GZI0, A0A0D3H0D2, A0A0D3H174, A0A0D3H516, A0A0D3HTL0
Zinc ion transport, and Cation efflux protein, cytoplasmic domain superfamily: A0A0D3EJ79, A0A0D3EJ80, A0A0D3EKG5, A0A0D3EZ82, A0A0D3F1Z4, A0A0D3FCH3, A0A0D3FIE4, A0A0D3FJR4, A0A0D3FM65, A0A0D3FTW2, A0A0D3FXM4, A0A0D3FXZ5, A0A0D3FZW6, A0A0D3FZW7, A0A0D3G2T7, A0A0D3G3M4, A0A0D3G485, A0A0D3G5Y6, A0A0D3G8U7, A0A0D3GNX2, A0A0D3GVE0, A0A0D3H0D2, A0A0D3H174, A0A0D3HTL0
Zinc ion transmembrane transport, and Cation efflux family: A0A0D3EJ79, A0A0D3EZ82, A0A0D3F1Z4, A0A0D3FCH3, A0A0D3FIE4, A0A0D3FJR4, A0A0D3FTW2, A0A0D3G2T7, A0A0D3G3M4, A0A0D3G5Y6, A0A0D3GVE0, A0A0D3H0D2, A0A0D3H174
Zinc efflux and compartmentalization by the SLC30 family, and Cellular zinc ion homeostasis: A0A0D3FCH3, A0A0D3G2T7, A0A0D3GVE0, A0A0D3H0D2, A0A0D3H174
Zinc/iron permease: A0A0D3EZ82, A0A0D3F1Z4, A0A0D3FJR4, A0A0D3G3M4, A0A0D3G5Y6
Zinc/iron permease, fungal/plant, and PAC motif: A0A0D3EKG5, A0A0D3FM65, A0A0D3FXM4, A0A0D3FXZ5, A0A0D3G485, A0A0D3G8U7, A0A0D3GNX2, A0A0D3HTL0
Transport of nucleotide sugars: A0A0D3EU09, A0A0D3F6Q9, A0A0D3FD15, A0A0D3G2J4, A0A0D3GCY6, A0A0D3GHA4, A0A0D3GVK0, A0A0D3GXD7, A0A0D3GZI0, A0A0D3H516
SLC35B1-4/HUT1, and GDP-mannose transmembrane transport: A0A0D3EU09, A0A0D3FD15, A0A0D3G2J4, A0A0D3GCY6, A0A0D3GVK0
Mixed, incl. Gamma interferon inducible lysosomal thiol reductase GILT, and Dynamin GTPase effector domain: A0A0D3EM19, A0A0D3EVS4, A0A0D3FFV9, A0A0D3FHA9, A0A0D3FV07, A0A0D3GFC1
Mixed, incl. Sodium/calcium exchanger protein, and CRT-like, chloroquine-resistance transporter-like: A0A0D3EYL9, A0A0D3F327, A0A0D3F7K7, A0A0D3F867, A0A0D3FEL0, A0A0D3FIE7, A0A0D3FL33, A0A0D3FN48, A0A0D3G5N4, A0A0D3GDN5, A0A0D3H8U3, A0A0D3HH86, A0A0D3HI82, A0A0D3HPM6
Sodium/calcium exchanger protein: A0A0D3F327, A0A0D3F867, A0A0D3FEL0, A0A0D3HI82, A0A0D3HPM6
CRT-like, chloroquine-resistance transporter-like, and UDP-glucose transmembrane transporter activity: A0A0D3F7K7, A0A0D3FIE7, A0A0D3G5N4, A0A0D3GDN5, A0A0D3H8U3
Cation/H+ exchanger, and Chloride: A0A0D3EL67, A0A0D3ET07, A0A0D3EVG6, A0A0D3EWW8, A0A0D3EYY2, A0A0D3EZQ3, A0A0D3F6F7, A0A0D3F8X1, A0A0D3F9T3, A0A0D3FB24, A0A0D3FC80, A0A0D3FCI9, A0A0D3FDA9, A0A0D3FHF3, A0A0D3FK62, A0A0D3FMR8, A0A0D3FP46, A0A0D3FQW6, A0A0D3FW78, A0A0D3G0V6, A0A0D3G2H8, A0A0D3G5F0, A0A0D3G5N7, A0A0D3G722, A0A0D3G8V0, A0A0D3G939, A0A0D3GC93, A0A0D3GDZ5, A0A0D3GHW1, A0A0D3GK07, A0A0D3GTB3, A0A0D3GUP5, A0A0D3GVT4, A0A0D3GYP5, A0A0D3H1S4, A0A0D3H2Y4, A0A0D3H4Q2, A0A0D3H868, A0A0D3H9L4, A0A0D3HHA6, A0A0D3HHL8, A0A0D3HPF0, A0A0D3HQT3, A0A0D3HT85, A0A0D3HU12, A0A0D3HUR6, A0A0D3HWT0, A0A0D3HX88
Cation/H+ exchanger, and Mechanosensitive ion channel: A0A0D3EL67, A0A0D3EVG6, A0A0D3EZQ3, A0A0D3F8X1, A0A0D3FB24, A0A0D3FC80, A0A0D3FCI9, A0A0D3FDA9, A0A0D3FK62, A0A0D3FP46, A0A0D3FQW6, A0A0D3G2H8, A0A0D3G5F0, A0A0D3G722, A0A0D3G8V0, A0A0D3G939, A0A0D3GDZ5, A0A0D3GHW1, A0A0D3GTB3, A0A0D3GUP5, A0A0D3GVT4, A0A0D3H2Y4, A0A0D3H4Q2, A0A0D3H868, A0A0D3H9L4, A0A0D3HHA6, A0A0D3HHL8, A0A0D3HPF0, A0A0D3HQT3, A0A0D3HT85, A0A0D3HUR6, A0A0D3HWT0, A0A0D3HX88
Cation/H+ exchanger, and Mechanosensitive ion channel: A0A0D3EVG6, A0A0D3FB24, A0A0D3FC80, A0A0D3FCI9, A0A0D3FK62, A0A0D3FP46, A0A0D3FQW6, A0A0D3G2H8, A0A0D3G5F0, A0A0D3G722, A0A0D3G8V0, A0A0D3G939, A0A0D3GDZ5, A0A0D3GHW1, A0A0D3GUP5, A0A0D3GVT4, A0A0D3H2Y4, A0A0D3H4Q2, A0A0D3H868, A0A0D3H9L4, A0A0D3HHA6, A0A0D3HHL8, A0A0D3HPF0, A0A0D3HQT3, A0A0D3HWT0, A0A0D3HX88
Cation/H+ exchanger, and Mechanosensitive ion channel: A0A0D3FC80, A0A0D3FCI9, A0A0D3FK62, A0A0D3FQW6, A0A0D3G2H8, A0A0D3G5F0, A0A0D3G722, A0A0D3G8V0, A0A0D3GDZ5, A0A0D3GUP5, A0A0D3H2Y4, A0A0D3H4Q2, A0A0D3H868, A0A0D3H9L4, A0A0D3HHL8, A0A0D3HPF0, A0A0D3HQT3, A0A0D3HWT0, A0A0D3HX88
Cation/H+ exchanger, and Mechanosensitive ion channel: A0A0D3FCI9, A0A0D3FK62, A0A0D3G5F0, A0A0D3G722, A0A0D3GDZ5, A0A0D3H2Y4, A0A0D3H4Q2, A0A0D3H868, A0A0D3H9L4, A0A0D3HHL8, A0A0D3HPF0, A0A0D3HQT3, A0A0D3HX88
Cation/H+ exchanger: A0A0D3G722, A0A0D3H9L4, A0A0D3HPF0, A0A0D3HQT3, A0A0D3HX88
Cation/H+ exchanger: A0A0D3FCI9, A0A0D3G5F0, A0A0D3H2Y4, A0A0D3H4Q2, A0A0D3H868, A0A0D3HHL8
Cation/H+ exchanger: A0A0D3FC80, A0A0D3FQW6, A0A0D3G2H8, A0A0D3GUP5, A0A0D3HWT0
Cation/H+ exchanger, and Universal stress protein A family: A0A0D3FB24, A0A0D3FP46, A0A0D3G939, A0A0D3GVT4, A0A0D3HHA6
MrfA-like Zn-binding domain, and K(+) efflux antiporter 4/5/6-like: A0A0D3EZQ3, A0A0D3FDA9, A0A0D3GTB3, A0A0D3HT85, A0A0D3HUR6
Chloride: A0A0D3ET07, A0A0D3EWW8, A0A0D3F6F7, A0A0D3F9T3, A0A0D3FMR8, A0A0D3FW78, A0A0D3G0V6, A0A0D3GC93, A0A0D3H1S4, A0A0D3HU12
Chloride: A0A0D3ET07, A0A0D3FMR8, A0A0D3G0V6, A0A0D3GC93, A0A0D3H1S4
Mostly uncharacterized, incl. Na+/H+ exchanger, and CASP-like protein 5: A0A0D3EJA2, A0A0D3ESF1, A0A0D3EY31, A0A0D3F0H0, A0A0D3FEV0, A0A0D3FQB5, A0A0D3GA79, A0A0D3GFX4, A0A0D3GXR5, A0A0D3HBC6, A0A0D3HFK8
Mixed, incl. Na+/H+ exchanger, and Calcium/proton exchanger: A0A0D3EY31, A0A0D3F0H0, A0A0D3FQB5, A0A0D3GA79, A0A0D3GFX4, A0A0D3HFK8
Mixed, incl. CASP-like protein 5, and Mannose type O-glycan biosynthesis: A0A0D3EJA2, A0A0D3ESF1, A0A0D3FEV0, A0A0D3GXR5, A0A0D3HBC6
POT family, and Tetrapeptide transporter, OPT1/isp4: A0A0D3EQ40, A0A0D3ERH8, A0A0D3EU02, A0A0D3EUA8, A0A0D3EUB0, A0A0D3EUP2, A0A0D3EXI1, A0A0D3EXI3, A0A0D3EXS0, A0A0D3F950, A0A0D3F9Q0, A0A0D3FNC1, A0A0D3FQT1, A0A0D3FUR2, A0A0D3FW73, A0A0D3FWQ1, A0A0D3FWR9, A0A0D3FXD2, A0A0D3FZM4, A0A0D3FZP0, A0A0D3G233, A0A0D3G5E8, A0A0D3G691, A0A0D3G7K5, A0A0D3G7K7, A0A0D3G7K8, A0A0D3G7L0, A0A0D3G807, A0A0D3GC72, A0A0D3GE23, A0A0D3GEQ8, A0A0D3GF40, A0A0D3GFZ7, A0A0D3GKK7, A0A0D3GQ11, A0A0D3GRL0, A0A0D3GSU3, A0A0D3GT92, A0A0D3GYW3, A0A0D3GYX9, A0A0D3H1N2, A0A0D3HAI5, A0A0D3HAI6, A0A0D3HAJ0, A0A0D3HEJ4, A0A0D3HEJ6, A0A0D3HH19, A0A0D3HKL4, A0A0D3HL48, A0A0D3HX68
POT family: A0A0D3EQ40, A0A0D3ERH8, A0A0D3EU02, A0A0D3EUA8, A0A0D3EXS0, A0A0D3F950, A0A0D3F9Q0, A0A0D3FNC1, A0A0D3FQT1, A0A0D3FUR2, A0A0D3FW73, A0A0D3FWR9, A0A0D3FZM4, A0A0D3G233, A0A0D3G691, A0A0D3G7K5, A0A0D3G7K7, A0A0D3G807, A0A0D3GC72, A0A0D3GEQ8, A0A0D3GF40, A0A0D3GFZ7, A0A0D3GKK7, A0A0D3GQ11, A0A0D3GRL0, A0A0D3GYW3, A0A0D3H1N2, A0A0D3HAI5, A0A0D3HAI6, A0A0D3HEJ4, A0A0D3HEJ6, A0A0D3HL48, A0A0D3HX68
POT family, and Tetrapeptide transporter, OPT1/isp4: A0A0D3ERH8, A0A0D3EU02, A0A0D3EUA8, A0A0D3EXS0, A0A0D3F950, A0A0D3F9Q0, A0A0D3FUR2, A0A0D3FW73, A0A0D3FWR9, A0A0D3FZM4, A0A0D3G233, A0A0D3G691, A0A0D3G7K5, A0A0D3G7K7, A0A0D3G807, A0A0D3GC72, A0A0D3GEQ8, A0A0D3GFZ7, A0A0D3GRL0, A0A0D3GYW3, A0A0D3H1N2, A0A0D3HAI5, A0A0D3HAI6, A0A0D3HEJ4, A0A0D3HEJ6, A0A0D3HL48, A0A0D3HX68
Mixed, incl. Tetrapeptide transporter, OPT1/isp4, and Dipeptide transport: A0A0D3ERH8, A0A0D3EU02, A0A0D3EUA8, A0A0D3F9Q0, A0A0D3FUR2, A0A0D3FWR9, A0A0D3FZM4, A0A0D3G233, A0A0D3G691, A0A0D3G7K5, A0A0D3G807, A0A0D3GC72, A0A0D3GFZ7, A0A0D3GYW3, A0A0D3H1N2, A0A0D3HAI6, A0A0D3HEJ4, A0A0D3HEJ6, A0A0D3HL48
Mixed, incl. Tetrapeptide transporter, OPT1/isp4, and Dipeptide transport: A0A0D3FUR2, A0A0D3FWR9, A0A0D3FZM4, A0A0D3G233, A0A0D3G7K5, A0A0D3G807, A0A0D3GC72, A0A0D3GFZ7, A0A0D3HAI6, A0A0D3HL48
Dipeptide transport, and POT family: A0A0D3FUR2, A0A0D3G233, A0A0D3G7K5, A0A0D3GFZ7, A0A0D3HL48
